# Teichoic acid biosynthesis - Fulvivirga ulvae
KEGG pathway fua00552
Organism: Fulvivirga ulvae (Prokaryotes > Bacteria > Bacteroidota > Fulvivirga)
The steps and any description are KEGG's general ones. This genome's genes are matched to them by orthology.
Class: Metabolism > Glycan biosynthesis and metabolism

Teichoic acids (TAs) are a class of cell surface glycopolymers found in the cell wall of Gram-positive bacteria. They are anionic polymers consisting of glycerol phosphate (GroP) or ribitol phosphate (RboP) repeat units linked by phosphodiester bonds. There are two types of teichoic acids: wall teichoic acid (WTA), which is attached to peptidoglycan by a disaccharide linkage unit, and lipoteichoic acid (LTA), which is attached to the plasma membrane by the Glc-DAG anchor. The repat units of both WTA and LTA may further be modified by glycosyl residues and/or D-alanine esters, generating structural variations.

Reactions:
* di-trans,poly-cis-Undecaprenyl diphosphate => di-trans,poly-cis-Undecaprenyl phosphate. di-trans,poly-cis-Undecaprenyl diphosphate + H2O <=> di-trans,poly-cis-Undecaprenyl phosphate + Orthophosphate (R05627, EC 3.6.1.27). Catalysed by undecaprenyl-diphosphatase: LVD17_19620; undecaprenyl-diphosphatase: LVD17_18925.
